Pathway: Quorum sensing - Bacillus inaquosorum
KEGG pathway biq02024
Organism: Bacillus inaquosorum (Prokaryotes > Bacteria > Bacilli > Bacillus)
Derived from the reference map by orthology, which does not show that the pathway is active here.
Class: Cellular Processes > Cellular community - prokaryotes

Interactions and regulation (reference wiring, genes placed by orthology)
AN935_15360 [luxS] is linked to R-THMF (relation type not given).
AN935_15910 [comX] is linked to AN935_15905 [comP] via ComX pheromone.
AN935_15905 [comP] activates AN935_15900 [comA] by phosphorylation.
AN935_15900 [comA] induces expression of AN935_01810 [srfAA], AN935_01815 [srfAC] and AN935_01820 [srfATE].
AN935_15900 [comA] inhibits AN935_18965 [rapF].
AN935_01955 [phrC] is linked to AN935_01950 [rapC] and AN935_18560 [rapB] via PhrC pentapeptide/PhrF pentapeptide/PhrK pentapeptide.
AN935_18560 [rapB] inhibits AN935_18795 [spo0F] by dephosphorylation.
AN935_18795 [spo0F] activates AN935_11970 [spo0A] by phosphorylation.
AN935_01950 [rapC] inhibits AN935_15900 [comA].
AN935_18970 [phrF] is linked to AN935_18965 [rapF] via PhrC pentapeptide/PhrF pentapeptide/PhrK pentapeptide.
AN935_09780 [phrK] is linked to AN935_09775 [rapK]/AN935_13770 [rapK] via PhrC pentapeptide/PhrF pentapeptide/PhrK pentapeptide.
AN935_09775 [rapK]/AN935_13770 [rapK] inhibits AN935_15900 [comA].
AN935_20490 [phrG] is linked to AN935_20485 [rapG] via PhrC pentapeptide/PhrF pentapeptide/PhrK pentapeptide.
AN935_20485 [rapG] inhibits AN935_15900 [comA] and AN935_17850 [degU].
AN935_03600 [phrH] is linked to AN935_03595 [rapH]/AN935_12900 [rapH] via PhrC pentapeptide/PhrF pentapeptide/PhrK pentapeptide.
AN935_03595 [rapH]/AN935_12900 [rapH] inhibits AN935_15900 [comA] and AN935_17850 [degU].
AN935_03595 [rapH]/AN935_12900 [rapH] inhibits AN935_18795 [spo0F] by dephosphorylation.
AN935_06445 [phrA] is linked to AN935_06440 [rapA] via PhrC pentapeptide/PhrF pentapeptide/PhrK pentapeptide.
AN935_06440 [rapA] inhibits AN935_18795 [spo0F] by dephosphorylation.
AN935_13675 [spo0B] activates AN935_11970 [spo0A] by phosphorylation.

Genes
AN935_15360: S-ribosylhomocysteinase [K07173; EC 4.4.1.21]
AN935_08970: RNA chaperone Hfq [K03666]
AN935_11045: anthranilate synthase [K01657; EC 4.1.3.27]
AN935_03945: pectate lyase [K01728; EC 4.2.2.2]
AN935_05355: long-chain fatty acid--CoA ligase [K01897; EC 6.2.1.3]
AN935_14270: long-chain fatty acid--CoA ligase [K01897; EC 6.2.1.3]
AN935_03050: beta-mannosidase [K01218; EC 3.2.1.78]
AN935_12995: beta-mannosidase [K01218; EC 3.2.1.78]
AN935_11350: bifunctional diaminohydroxyphosphoribosylaminopyrimidine deaminase/5-amino-6-(5-phosphoribosylamino)uracil reductase [K11752; EC 3.5.4.26, 1.1.1.193]
AN935_16770: hypothetical protein [K09936]
AN935_16775: hypothetical protein [K09936]
AN935_05930: ABC transporter substrate-binding protein [K15580]
AN935_05935: peptide ABC transporter permease [K15581]
AN935_05940: diguanylate cyclase [K15582]
AN935_05945: peptide ABC transporter ATP-binding protein [K15583]
AN935_05950: peptide ABC transporter ATP-binding protein [K10823]
AN935_10010: peptidase C39 [K20344]
AN935_05905: peptide-binding protein [K02035]
AN935_05910: diguanylate cyclase [K02033]
AN935_05915: peptide ABC transporter permease [K02034]
AN935_05895: peptide ABC transporter ATP-binding protein [K02031]
AN935_05900: dipeptide/oligopeptide/nickel ABC transporter ATP-binding protein [K02032]
AN935_06765: peptide ABC transporter ATP-binding protein [K02032]
AN935_11790: OxaA precursor [K03217]
AN935_20925: OxaA precursor [K03217]
AN935_01145: peptidase [K01318; EC 3.4.21.19]
AN935_15910: competence protein ComX [K02253]
AN935_15915: isoprenyl transferase [K02251]
AN935_15905: histidine kinase [K07680; EC 2.7.13.3]
AN935_15900: two-component system response regulator [K07691]
AN935_05435: competence protein [K02250]
AN935_01810: non-ribosomal peptide synthetase [K15654]
AN935_01815: non-ribosomal peptide synthetase [K15656]
AN935_01820: thioesterase [K15657]
AN935_01955: phosphatase [K06353]
AN935_18970: phosphatase [K06355]
AN935_09780: phosphatase [K06358]
AN935_20490: phosphatase [K06356]
AN935_03600: phosphatase RapH inhibitor [K20389]
AN935_06445: phosphatase [K06352]
AN935_13525: preprotein translocase subunit SecD [K12257]
AN935_00510: preprotein translocase subunit SecE [K03073]
AN935_16950: preprotein translocase subunit SecG [K03075]
AN935_00690: preprotein translocase subunit SecY [K03076]
AN935_13550: preprotein translocase subunit YajC [K03210]
AN935_17750: preprotein translocase subunit SecA [K03070; EC 7.4.2.8]
AN935_08325: signal recognition particle-docking protein FtsY [K03110]
AN935_08340: signal recognition particle [K03106; EC 3.6.5.4]
AN935_01950: aspartate phosphatase [K06361; EC 3.1.-.-]
AN935_18965: aspartate phosphatase [K06364; EC 3.1.-.-]
AN935_09775: aspartate phosphatase [K06369; EC 3.1.-.-]
AN935_13770: aspartate phosphatase [K06369; EC 3.1.-.-]
AN935_20485: aspartate phosphatase [K06365; EC 3.1.-.-]
AN935_03595: aspartate phosphatase [K06366; EC 3.1.-.-]
AN935_12900: aspartate phosphatase [K06366; EC 3.1.-.-]
AN935_06440: aspartate phosphatase [K06359; EC 3.1.-.-]
AN935_18560: aspartate phosphatase [K06360; EC 3.1.-.-]
AN935_17850: two-component system response regulator [K07692]
AN935_18795: two-component system response regulator [K02490]
AN935_13675: sporulation protein [K06375; EC 2.7.-.-]
AN935_11970: sporulation transcription factor Spo0A [K07699]
AN935_05750: peptidase M4 [K08777; EC 3.4.24.-]
